Protein homeostasis > ubiquitin-proteasome system > ubiquitin-fold protein deconjugation > RUB deconjugation > COP9 signalosome complex > component CSN6
Trifolium pratense, MapMan bin assignment (PLAZA 5.0)

Identifier: 19.2.3.3.1.6
Parent bin: Protein homeostasis > ubiquitin-proteasome system > ubiquitin-fold protein deconjugation > RUB deconjugation > COP9 signalosome complex

Genes assigned to this bin (1):
- TPR.G16718
